Fatty acid biosynthesis in Polynucleobacter cosmopolitanus

Class: Lipid metabolism. Proteins placed by automatic annotation (unreviewed entries).

Member: enoyl-[acyl-carrier-protein] reductase (NADH) (EC 1.3.1.9). Genes: AOC33_07880 (A0A229FRC6)
  a 2,3-saturated acyl-[ACP] + NAD(+) = a (2E)-enoyl-[ACP] + NADH + H(+) [RHEA:10240]
Member: beta-ketoacyl-[acyl-carrier-protein] synthase III (EC 2.3.1.180). Genes: fabH (AOC33_05105, A0A229FXY8)
  malonyl-[ACP] + acetyl-CoA + H(+) = 3-oxobutanoyl-[ACP] + CO2 + CoA [RHEA:12080]
Member: 3-oxoacyl-[acyl-carrier-protein] reductase (EC 1.1.1.100). Genes: fabG (AOC33_05115, A0A229FXB1)
  a (3R)-hydroxyacyl-[ACP] + NADP(+) = a 3-oxoacyl-[ACP] + NADPH + H(+) [RHEA:17397]
Member: beta-ketoacyl-[acyl-carrier-protein] synthase I (EC 2.3.1.41); beta-ketoacyl-[acyl-carrier-protein] synthase II (EC 2.3.1.179). Genes: fabF (AOC33_05125, A0A229FWQ8)
  a fatty acyl-[ACP] + malonyl-[ACP] + H(+) = a 3-oxoacyl-[ACP] + holo-[ACP] + CO2 [RHEA:22836]
  (9Z)-hexadecenoyl-[ACP] + malonyl-[ACP] + H(+) = 3-oxo-(11Z)-octadecenoyl-[ACP] + holo-[ACP] + CO2 [RHEA:55040]
Other members. Genes: accB (AOC33_03430, A0A229FVZ5), acpP (AOC33_05120, A0A229FXQ9)
